Protein biosynthesis > aminoacyl-tRNA synthetase activities > threonine-tRNA ligase
Beta vulgaris, MapMan bin assignment (PLAZA 5.0)

Identifier: 17.2.19
Parent bin: Protein biosynthesis > aminoacyl-tRNA synthetase activities

Genes assigned to this bin (2):
- EL10Ac9g22967
- EL10Ac4g09205
